SLC-mediated transport of organic anions

Organism: Caenorhabditis elegans
Source: Reactome R-CEL-9955298; GO: transmembrane transport (GO:0055085)

Inferred computationally, by protein orthology, from the curated human pathway; names of forms and residue numbers follow that pathway's proteins.

Part of: SLC-mediated transmembrane transport
Sub-pathways:
- Organic anion transport by SLC5/17/25 transporters
- Transport of organic anions
- Proton-coupled monocarboxylate transport
- SLC-mediated bile acid transport
- Organic anion transport by SLC22 transporters

Steps (the source gives no order):

1. NACT co-transports trivalent citrate and a sodium ion
Equation: Citrate [extracellular region] + Na+ [extracellular region] → Citrate [cytosol] + Na+ [cytosol]
Catalyst: Homologues of SLC13A5 [plasma membrane], citrate transmembrane transporter activity
Where:
  Homologues of SLC13A5 = any of nac-2, SLC13A5 (B0285.6), nac-3, nac-1
PMID: 12445824

2. NaDC3 co-transports the dicarboxylic acid succinate and three sodium ion
Equation: SUCCA [extracellular region] + 3 Na+ [extracellular region] → SUCCA [cytosol] + 3 Na+ [cytosol]
Catalyst: Homologues of SLC13A3 [plasma membrane], high-affinity sodium:dicarboxylate symporter activity
Where:
  SUCCA = succinate(2-)
  Homologues of SLC13A3 = any of nac-2, SLC13A3 (B0285.6), nac-3, nac-1
PMID: 10794676

3. NaDC1 co-transports dicarboxylic acids and a sodium ion
Equation: Na+ [extracellular region] + Dicarboxylates transported by NaDC1 [extracellular region] → Na+ [cytosol] + Dicarboxylates transported by NaDC1 [cytosol]
Catalyst: nac-1 [plasma membrane], low-affinity sodium:dicarboxylate symporter activity
Where:
  Dicarboxylates transported by NaDC1 = any of Citrate, SUCCA
PMID: 8967342

Genes (sub-pathways included) (57): A0A0K3AWD3, A0A238UKL7, B0252.3, B0285.6, B0361.11, C06H5.6, C44C10.3, C46C2.2, F17C11.12, F21G4.1, F23F12.13, F23F12.3/F23F12.1, F32H5.4, F45E10.2, F47E1.2, F47E1.4, F53B1.8, K02G10.5, K11D9.3, K11H3.3, O17394, Q9BKR9, T12B3.2, T22F7.1, Y32F6B.1, Y51A2D.18, Y57G11C.23, Y66D12A.13, Y70G10A.3, Y71G10AR.4, ZK892.3, cho-1, chtl-1, gem-1, mct-2, mct-3, mct-4, mct-5, mct-6, misc-1, nac-1, nac-2, nac-3, ncam-1, oat-1, oct-1, oct-2, pes-23, rig-3, rig-6, slc-17.2, slc-25A10, slcf-1, str-176, suex-2, zig-1, zig-11